EMBL GEMs Candidatus Kinetoplastibacterium blastocrithidii ex Strigomonas culicis: Cofactor and Prosthetic Group Biosynthesis
Organism: Candidatus Kinetoplastibacterium blastocrithidii ex Strigomonas culicis
89 reactions and 64 genes.
The model file names no subsystems; reactions are grouped by the subsystem or pathway that their identifiers have in BiGG, VMH, KEGG or MetaCyc, so a group may be only a fragment of its pathway.

1. 4-aminobenzoate synthase, EC 4.1.3.38
   4-amino-4-deoxychorismate -> 4-Aminobenzoate + H+ + Pyruvate  (cytosol)
   Genes: WP_015390016.1

2. Dihydropteroate synthase, EC 2.5.1.15
   4-Aminobenzoate + 6-hydroxymethyl-dihydropterin pyrophosphate -> Dihydropteroate + Diphosphate  (cytosol)
   Genes: WP_015389974.1

3. Dihydrofolate synthase, EC 6.3.2.17
   ATP + Dihydropteroate + L-Glutamate -> ADP + 7,8-Dihydrofolate + H+ + Phosphate  (cytosol)
   Genes: WP_015390010.1

4. Dihydrofolate reductase, EC 1.5.1.3
   7,8-Dihydrofolate + H+ + NADPH <-> NADP+ + 5,6,7,8-Tetrahydrofolate  (cytosol)
   Genes: WP_015237813.1

5. 1-deoxy-D-xylulose 5-phosphate synthase, EC 2.2.1.7
   Glyceraldehyde 3-phosphate + H+ + Pyruvate -> CO2 + 1-deoxy-D-xylulose 5-phosphate  (cytosol)
   Genes: WP_015238053.1

6. 1-deoxy-D-xylulose reductoisomerase, EC 1.1.1.267
   1-deoxy-D-xylulose 5-phosphate + H+ + NADPH -> 2-C-methyl-D-erythritol 4-phosphate + NADP+  (cytosol)
   Genes: WP_015238005.1

7. 2-C-methyl-D-erythritol 4-phosphate cytidylyltransferase, EC 2.7.7.60
   2-C-methyl-D-erythritol 4-phosphate + CTP + H+ -> 4-(cytidine 5'-diphospho)-2-C-methyl-D-erythritol + Diphosphate  (cytosol)
   Genes: WP_015238162.1

8. 4-(cytidine 5'-diphospho)-2-C-methyl-D-erythritol kinase, EC 2.7.1.148
   4-(cytidine 5'-diphospho)-2-C-methyl-D-erythritol + ATP -> 2-phospho-4-(cytidine 5'-diphospho)-2-C-methyl-D-erythritol + ADP + H+  (cytosol)
   Genes: WP_015237819.1

9. 2-C-methyl-D-erythritol 2,4-cyclodiphosphate synthase, EC 4.6.1.12
   2-phospho-4-(cytidine 5'-diphospho)-2-C-methyl-D-erythritol -> 2-C-methyl-D-erythritol 2,4-cyclodiphosphate + CMP  (cytosol)
   Genes: WP_015238161.1

10. 2C-methyl-D-erythritol 2,4 cyclodiphosphate dehydratase
   2-C-methyl-D-erythritol 2,4-cyclodiphosphate + NADH -> 1-hydroxy-2-methyl-2-(E)-butenyl 4-diphosphate + H2O + NAD+  (cytosol)
   Genes: WP_015390027.1

11. 1-hydroxy-2-methyl-2-(E)-butenyl 4-diphosphate reductase (dmpp), EC 1.17.1.2
   H+ + 1-hydroxy-2-methyl-2-(E)-butenyl 4-diphosphate + NADH -> Dimethylallyl diphosphate + H2O + NAD+  (cytosol)
   Genes: WP_015238089.1 or WP_015238099.1

12. Dimethylallyltranstransferase, EC 2.5.1.1
   Dimethylallyl diphosphate + Isopentenyl diphosphate -> Geranyl diphosphate + Diphosphate  (cytosol)
   Genes: WP_015238054.1

13. Geranyltranstransferase, EC 2.5.1.10
   Geranyl diphosphate + Isopentenyl diphosphate -> Farnesyl diphosphate + Diphosphate  (cytosol)
   Genes: WP_015238054.1 or WP_015238263.1

14. Octaprenyl pyrophosphate synthase, EC 2.5.1.90
   Farnesyl diphosphate + 5 Isopentenyl diphosphate -> All-trans-Octaprenyl diphosphate + 5 Diphosphate  (cytosol)
   Genes: WP_015390086.1

15. 1,4-dihydroxy-2-naphthoate octaprenyltransferase
   1,4-Dihydroxy-2-naphthoate + All-trans-Octaprenyl diphosphate -> 2-Demethylmenaquinone 8 + CO2 + H+ + Diphosphate  (cytosol)

16. Hydroxybenzoate octaprenyltransferase, EC 2.5.1.39
   4-Hydroxybenzoate + All-trans-Octaprenyl diphosphate -> 3-Octaprenyl-4-hydroxybenzoate + Diphosphate  (cytosol)
   Genes: WP_015237672.1

17. Octaprenyl-hydroxybenzoate decarboxylase, EC 4.1.1.98
   3-Octaprenyl-4-hydroxybenzoate + H+ -> 2-Octaprenylphenol + CO2  (cytosol)
   Genes: WP_015237798.1 or WP_015389969.1 or (WP_015237798.1 and WP_015389969.1)

18. 2-Octaprenylphenol hydroxylase
   2-Octaprenylphenol + 0.5 O2 -> 2-Octaprenyl-6-hydroxyphenol  (cytosol)
   Genes: WP_015389952.1

19. Undecaprenyl diphosphate synthase, EC 2.5.1, 2.5.1.31, 2.5.1.
   Farnesyl diphosphate + 8 Isopentenyl diphosphate -> 8 Diphosphate + Undecaprenyl diphosphate  (cytosol)
   Genes: WP_015238003.1

20. 1-hydroxy-2-methyl-2-(E)-butenyl 4-diphosphate reductase (ipdp), EC 1.17.1.2
   H+ + 1-hydroxy-2-methyl-2-(E)-butenyl 4-diphosphate + NADH -> H2O + Isopentenyl diphosphate + NAD+  (cytosol)
   Genes: WP_015238089.1 or WP_015238099.1

21. Pyridoxine 5'-phosphate synthase
   1-deoxy-D-xylulose 5-phosphate + NAD+ + O-Phospho-4-hydroxy-L-threonine -> CO2 + H+ + 2 H2O + NADH + Pyridoxine 5'-phosphate + Phosphate  (cytosol)
   Genes: WP_015238271.1 and WP_015390024.1

22. Pyridoxine 5'-phosphate oxidase, EC 1.4.3.5
   O2 + Pyridoxine 5'-phosphate -> Hydrogen peroxide + Pyridoxal 5'-phosphate  (cytosol)
   Genes: WP_015238227.1

23. D-alanine transaminase
   D-Alanine + Pyridoxal 5'-phosphate -> Pyridoxamine 5'-phosphate + Pyruvate  (cytosol)
   Genes: WP_015390075.1

24. Pyridoxamine 5'-phosphate oxidase, EC 1.4.3.5
   H2O + O2 + Pyridoxamine 5'-phosphate -> Hydrogen peroxide + Ammonium + Pyridoxal 5'-phosphate  (cytosol)
   Genes: WP_015238227.1

25. Alanine transaminase
   L-Alanine + Pyridoxal 5'-phosphate -> Pyridoxamine 5'-phosphate + Pyruvate  (cytosol)
   Genes: WP_015390075.1

26. S-adenosylmethione:2-demthylmenaquinole methyltransferase (menaquinone 8), EC 2.1.1.163
   2-Demethylmenaquinol 8 + S-Adenosyl-L-methionine -> S-Adenosyl-L-homocysteine + H+ + Menaquinol 8  (cytosol)
   Genes: WP_015237786.1

27. L-aspartate oxidase
   L-Aspartate + Ubiquinone-8 -> H+ + Iminoaspartate + Ubiquinol-8  (cytosol)

28. Quinolinate synthase, EC 2.5.1.72
   Dihydroxyacetone phosphate + Iminoaspartate -> 2 H2O + Phosphate + Quinolinate  (cytosol)

29. Nicotinate-nucleotide diphosphorylase (carboxylating), EC 2.4.2.19
   2 H+ + 5-Phospho-alpha-D-ribose 1-diphosphate + Quinolinate -> CO2 + Nicotinate D-ribonucleotide + Diphosphate  (cytosol)

30. Biotin synthase, EC 2.8.1.6
   Dethiobiotin + 2 Sulfur <-> Biotin + Hydrogen sulfide  (cytosol)

31. Chorismate pyruvate lyase, EC 4.1.3.40
   Chorismate -> 4-Hydroxybenzoate + Pyruvate  (cytosol)

32. 3,4-Dihydroxy-2-butanone-4-phosphate synthase, EC 4.1.99.12
   D-Ribulose 5-phosphate -> 3,4-dihydroxy-2-butanone 4-phosphate + Formate + H+  (cytosol)
   Genes: WP_015237956.1

33. Riboflavin synthase, EC 2.5.1.78
   4-(1-D-Ribitylamino)-5-aminouracil + 3,4-dihydroxy-2-butanone 4-phosphate -> 6,7-Dimethyl-8-(1-D-ribityl)lumazine + 2 H2O + Phosphate  (cytosol)
   Genes: WP_015237957.1

34. Riboflavin synthase, EC 2.5.1.9
   2 6,7-Dimethyl-8-(1-D-ribityl)lumazine -> 4-(1-D-Ribitylamino)-5-aminouracil + Riboflavin  (cytosol)
   Genes: WP_015237577.1 or WP_015237957.1

35. Riboflavin kinase, EC 2.7.1.26
   ATP + Riboflavin -> ADP + FMN + H+  (cytosol)
   Genes: WP_015237918.1

36. FMN adenylyltransferase, EC 2.7.7.2
   ATP + FMN + H+ -> FAD + Diphosphate  (cytosol)
   Genes: WP_015237918.1

37. Erythrose 4-phosphate dehydrogenase, EC 1.2.1.72
   D-Erythrose 4-phosphate + H2O + NAD+ <-> 4-Phospho-D-erythronate + 2 H+ + NADH  (cytosol)
   Genes: WP_015237847.1

38. Erythronate 4-phosphate (4per) dehydrogenase, EC 1.1.1.290
   4-Phospho-D-erythronate + NAD+ <-> H+ + NADH + 2-Oxo-3-hydroxy-4-phosphobutanoate  (cytosol)

39. O-Phospho-4-hydroxy-L-threonine:2-oxoglutarate aminotransferase, EC 2.6.1.52
   L-Glutamate + 2-Oxo-3-hydroxy-4-phosphobutanoate <-> 2-Oxoglutarate + O-Phospho-4-hydroxy-L-threonine  (cytosol)
   Genes: WP_015238105.1

40. FAD reductase, EC 1.5.1.45
   FAD + H+ + NADH -> FADH2 + NAD+  (cytosol)
   Genes: WP_015238078.1

41. Fe(III) reduction
   FADH2 + 2 Fe3+ -> FAD + 2 Fe2+ + 2 H+  (cytosol)
   Genes: WP_015238078.1

42. Ferrochelatase, EC 4.99.1.1
   Fe2+ + Protoporphyrin -> 2 H+ + Protoheme  (cytosol)
   Genes: WP_015238199.1

43. GDP diphosphokinase, EC 2.7.6.5
   ATP + GDP -> AMP + H+ + Guanosine 3',5'-bis(diphosphate)  (cytosol)
   Genes: WP_015237961.1 or WP_015238147.1

44. Guanosine-3',5'-bis(diphosphate) 3'-diphosphatase, EC 3.1.7.2
   H2O + Guanosine 3',5'-bis(diphosphate) -> GDP + Diphosphate  (cytosol)
   Genes: WP_015237961.1

45. Gamma-glutamylcysteine synthetase, EC 6.3.2.2
   ATP + L-Cysteine + L-Glutamate -> ADP + Gamma-L-Glutamyl-L-cysteine + H+ + Phosphate  (cytosol)
   Genes: WP_015237785.1

46. Glutathione synthetase, EC 6.3.2.3
   ATP + Gamma-L-Glutamyl-L-cysteine + Glycine -> ADP + Reduced glutathione + H+ + Phosphate  (cytosol)
   Genes: WP_015237912.1

47. GTP cyclohydrolase I, EC 3.5.4.16
   GTP + H2O -> 2-Amino-4-hydroxy-6-(erythro-1,2,3-trihydroxypropyl)dihydropteridine triphosphate + Formate + H+  (cytosol)
   Genes: WP_015238052.1

48. Dihydroneopterin triphosphate pyrophosphatase, EC 3.6.1.67
   2-Amino-4-hydroxy-6-(erythro-1,2,3-trihydroxypropyl)dihydropteridine triphosphate + H2O -> Dihydroneopterin monophosphate + H+ + Diphosphate  (cytosol)
   Genes: WP_015237563.1 or WP_015237650.1

49. Dihydroneopterin monophosphate dephosphorylase, EC 3.6.1.-
   Dihydroneopterin monophosphate + H2O -> Dihydroneopterin + Phosphate  (cytosol)
   Genes: WP_015237563.1 or WP_015237650.1

50. Dihydroneopterin aldolase reversible, EC 4.1.2.25
   Dihydroneopterin <-> 6-hydroxymethyl dihydropterin + Glycolaldehyde  (cytosol)

51. 6-hydroxymethyl-dihydropterin pyrophosphokinase, EC 2.7.6.3
   6-hydroxymethyl dihydropterin + ATP -> 6-hydroxymethyl-dihydropterin pyrophosphate + AMP + H+  (cytosol)
   Genes: WP_015390062.1

52. GTP cyclohydrolase II (25drapp), EC 3.5.4.25
   GTP + 3 H2O -> 2,5-Diamino-6-(ribosylamino)-4-(3H)-pyrimidinone 5'-phosphate + Formate + 2 H+ + Diphosphate  (cytosol)

53. Diaminohydroxyphosphoribosylaminopryrimidine deaminase (25drapp), EC 3.5.4.26
   2,5-Diamino-6-(ribosylamino)-4-(3H)-pyrimidinone 5'-phosphate + H+ + H2O -> 5-Amino-6-(5'-phosphoribosylamino)uracil + Ammonium  (cytosol)
   Genes: WP_015237578.1

54. 5-amino-6-(5-phosphoribosylamino)uracil reductase, EC 1.1.1.193
   5-Amino-6-(5'-phosphoribosylamino)uracil + H+ + NADPH -> 5-Amino-6-(5'-phosphoribitylamino)uracil + NADP+  (cytosol)
   Genes: WP_015237578.1

55. Pyrimidine phosphatase, EC 3.1.3.-
   5-Amino-6-(5'-phosphoribitylamino)uracil + H2O -> 4-(1-D-Ribitylamino)-5-aminouracil + Phosphate  (cytosol)

56. GTP diphosphokinase, EC 2.7.6.5
   ATP + GTP -> AMP + Guanosine 3'-diphosphate 5'-triphosphate + H+  (cytosol)
   Genes: WP_015237961.1 or WP_015238147.1

57. Guanosine 3'-diphosphate 5'-triphosphate 3'-diphosphatase, EC 3.1.7.2
   Guanosine 3'-diphosphate 5'-triphosphate + H2O -> GTP + Diphosphate  (cytosol)
   Genes: WP_015237961.1

58. 3-methyl-2-oxobutanoate hydroxymethyltransferase, EC 2.1.2.11
   3-Methyl-2-oxobutanoate + H2O + 5,10-Methylenetetrahydrofolate -> 2-Dehydropantoate + 5,6,7,8-Tetrahydrofolate  (cytosol)
   Genes: WP_015237673.1

59. 2-dehydropantoate 2-reductase, EC 1.1.1.169
   2-Dehydropantoate + H+ + NADPH -> NADP+ + (R)-Pantoate  (cytosol)

60. Pantothenate synthase, EC 6.3.2.1
   Beta-Alanine + ATP + (R)-Pantoate -> AMP + H+ + (R)-Pantothenate + Diphosphate  (cytosol)
   Genes: WP_015237603.1

61. Pantothenate kinase, EC 2.7.1.33
   ATP + (R)-Pantothenate -> D-4'-Phosphopantothenate + ADP + H+  (cytosol)
   Genes: WP_015237667.1

62. Phosphopantothenate-cysteine ligase, EC 6.3.2.5
   D-4'-Phosphopantothenate + CTP + L-Cysteine -> N-((R)-4-Phosphopantothenoyl)-L-cysteine + CMP + H+ + Diphosphate  (cytosol)
   Genes: WP_015237915.1

63. Phosphopantothenoylcysteine decarboxylase, EC 4.1.1.36
   N-((R)-4-Phosphopantothenoyl)-L-cysteine + H+ -> CO2 + Pantetheine 4'-phosphate  (cytosol)
   Genes: WP_015237915.1

64. Pantetheine-phosphate adenylyltransferase, EC 2.7.7.3
   ATP + H+ + Pantetheine 4'-phosphate -> Dephospho-CoA + Diphosphate  (cytosol)
   Genes: WP_015237825.1

65. Dephospho-CoA kinase, EC 2.7.1.24
   ATP + Dephospho-CoA -> ADP + CoA + H+  (cytosol)
   Genes: WP_015237790.1

66. NAD diphosphatase, EC 3.6.1.9
   H2O + NAD+ -> AMP + 2 H+ + NMN  (cytosol)
   Genes: WP_015390044.1

67. Nicotinamide-nucleotide adenylyltransferase, EC 2.7.7.18
   ATP + H+ + NMN -> NAD+ + Diphosphate  (cytosol)

68. NAD kinase, EC 2.7.1.23
   ATP + NAD+ -> ADP + H+ + NADP+  (cytosol)
   Genes: WP_015238200.1

69. NAD synthase (nh3), EC 6.3.1.5
   ATP + Deamino-NAD+ + Ammonium -> AMP + H+ + NAD+ + Diphosphate  (cytosol)
   Genes: WP_015237985.1

70. Nicotinamidase, EC 3.5.1.19
   H2O + Nicotinamide -> Nicotinate + Ammonium  (cytosol)
   Genes: WP_015237729.1

71. Nicotinic acid mononucleotide pyrophosphorylase, EC 6.3.4.21
   ATP + H2O + Nicotinate + 5-Phospho-alpha-D-ribose 1-diphosphate -> ADP + Nicotinate D-ribonucleotide + Phosphate + Diphosphate  (cytosol)
   Genes: WP_015238148.1

72. Naphthoate synthase, EC 4.1.3.36
   O-Succinylbenzoyl-CoA -> CoA + 1,4-Dihydroxy-2-naphthoate  (cytosol)

73. Ribosylnicotinamide kinase, EC 2.7.1.22
   ATP + N Ribosylnicotinamide C11H15N2O5 -> ADP + H+ + NMN  (cytosol)

74. Thiamine kinase, EC 2.7.1.89
   ATP + Thiamin -> ADP + H+ + Thiamin monophosphate  (cytosol)

75. Thiamine-phosphate kinase, EC 2.7.4.16
   ATP + Thiamin monophosphate -> ADP + Thiamine diphosphate  (cytosol)

76. 5'-deoxyadenosine nuclosidase
   5'-Deoxyadenosine + H2O -> 5'-deoxyribose + Adenine  (cytosol)

77. Biotin synthase
   [2Fe-2S] iron-sulfur cluster + S-Adenosyl-L-methionine + Dethiobiotin -> [2Fe-1S] desulfurated iron-sulfur cluster + Biotin + 5'-Deoxyadenosine + H+ + L-Methionine  (cytosol)

78. ISC [2Fe-2S] regeneration
   [2Fe-1S] desulfurated iron-sulfur cluster + IscS with bound sulfur + IscU scaffold protein -> 4 H+ + IscS sulfur acceptor protein + IscU with bound [2Fe-2S] cluster  (cytosol)
   Genes: WP_015237934.1 and WP_015237935.1

79. ISC Cysteine desulfuration
   L-Cysteine + IscS sulfur acceptor protein -> L-Alanine + IscS with bound sulfur  (cytosol)
   Genes: WP_015237934.1

80. ISC [2Fe-2S] Transfer
   4 H+ + IscU with bound [2Fe-2S] cluster -> [2Fe-2S] iron-sulfur cluster + IscU scaffold protein  (cytosol)
   Genes: WP_015237935.1 and WP_015237936.1

81. Oxygen Independent coproporphyrinogen-III oxidase, EC 1.3.99.22
   2 S-Adenosyl-L-methionine + Coproporphyrinogen III -> 2 CO2 + 2 5'-Deoxyadenosine + 2 L-Methionine + Protoporphyrinogen IX  (cytosol)
   Genes: WP_015238031.1

82. Protoporphyrinogen oxidase (aerobic), EC 1.3.3.4
   1.5 O2 + Protoporphyrinogen IX -> 3 H2O + Protoporphyrin  (cytosol)
   Genes: WP_015237796.1

83. Glutamate-1-semialdehyde aminotransferase, EC 5.4.3.8
   L-Glutamate 1-semialdehyde <-> 5-Amino-4-oxopentanoate  (cytosol)
   Genes: WP_015237602.1

84. Porphobilinogen synthase, EC 4.2.1.24
   2 5-Amino-4-oxopentanoate -> H+ + 2 H2O + Porphobilinogen  (cytosol)
   Genes: WP_015237682.1

85. Hydroxymethylbilane synthase, EC 4.3.1.8
   H2O + 4 Porphobilinogen -> Hydroxymethylbilane + 4 Ammonium  (cytosol)
   Genes: WP_015237897.1

86. Uroporphyrinogen-III synthase, EC 4.2.1.75
   Hydroxymethylbilane -> H2O + Uroporphyrinogen III  (cytosol)

87. Uroporphyrinogen decarboxylase (uroporphyrinogen III), EC 4.1.1.37
   4 H+ + Uroporphyrinogen III -> 4 CO2 + Coproporphyrinogen III  (cytosol)
   Genes: WP_015389951.1

88. Glutamyl-tRNA reductase, EC 1.2.1.70
   L-Glutamyl-tRNA(Glu) + H+ + NADPH -> L-Glutamate 1-semialdehyde + NADP+ + TRNA (Glu)  (cytosol)
   Genes: WP_015237794.1

89. Glutamyl-tRNA synthetase, EC 6.1.1.24
   ATP + L-Glutamate + TRNA (Glu) -> AMP + L-Glutamyl-tRNA(Glu) + Diphosphate  (cytosol)
   Genes: WP_015390080.1

Genes: WP_015390016.1, WP_015390075.1, WP_015237786.1, WP_015237578.1, WP_015237819.1, WP_015238031.1, WP_015237956.1, WP_015237813.1, WP_015390010.1, WP_015389974.1, WP_015238054.1, WP_015238089.1, WP_015238099.1, WP_015237563.1, WP_015237650.1, WP_015237790.1, WP_015238005.1, WP_015238053.1, WP_015237847.1, WP_015238078.1, WP_015238199.1, WP_015237918.1, WP_015237602.1, WP_015237961.1, WP_015238147.1, WP_015237785.1, WP_015237794.1, WP_015390080.1, WP_015238263.1, WP_015237912.1, WP_015238052.1, WP_015237672.1, WP_015237897.1, WP_015390062.1, WP_015237934.1, WP_015237935.1, WP_015237936.1, WP_015390027.1, WP_015238161.1, WP_015238162.1, WP_015237673.1, WP_015390044.1, WP_015238200.1, WP_015237985.1, WP_015238148.1, WP_015237729.1, WP_015390086.1, WP_015238105.1, WP_015237798.1, WP_015389969.1, WP_015389952.1, WP_015237603.1, WP_015238227.1, WP_015238271.1, WP_015390024.1, WP_015237667.1, WP_015237682.1, WP_015237915.1, WP_015237796.1, WP_015237825.1, WP_015237957.1, WP_015237577.1, WP_015238003.1, WP_015389951.1